L-histidine biosynthesis in Achromobacter agilis

Class: Amino-acid biosynthesis. Proteins placed by automatic annotation (unreviewed entries).

Sub-pathway: L-histidine from 5-phospho-alpha-D-ribose 1-diphosphate
Step 1 of 9: ATP phosphoribosyltransferase (EC 2.4.2.17). Genes: hisG (AGI3411_05256, A0A446CUX9)
  1-(5-phospho-beta-D-ribosyl)-ATP + diphosphate = 5-phospho-alpha-D-ribose 1-diphosphate + ATP [RHEA:18473]
Step 2 of 9: phosphoribosyl-ATP diphosphatase (EC 3.6.1.31). Genes: hisE (AGI3411_05264, A0A446CUW1)
  1-(5-phospho-beta-D-ribosyl)-ATP + H2O = 1-(5-phospho-beta-D-ribosyl)-5'-AMP + diphosphate + H(+) [RHEA:22828]
Step 3 of 9: phosphoribosyl-AMP cyclohydrolase (EC 3.5.4.19); phosphoribosyl-ATP diphosphatase (EC 3.6.1.31). Genes: hisI (AGI3411_05263, A0A446CUV4)
  1-(5-phospho-beta-D-ribosyl)-5'-AMP + H2O = 1-(5-phospho-beta-D-ribosyl)-5-[(5-phospho-beta-D-ribosylamino)methylideneamino]imidazole-4-carboxamide [RHEA:20049]
  1-(5-phospho-beta-D-ribosyl)-ATP + H2O = 1-(5-phospho-beta-D-ribosyl)-5'-AMP + diphosphate + H(+) [RHEA:22828]
Step 4 of 9: 1-(5-phosphoribosyl)-5-[(5-phosphoribosylamino)methylideneamino]imidazole-4-carboxamide isomerase (EC 5.3.1.16). Genes: hisA (AGI3411_05261, A0A446CV10)
  1-(5-phospho-beta-D-ribosyl)-5-[(5-phospho-beta-D-ribosylamino)methylideneamino]imidazole-4-carboxamide = 5-[(5-phospho-1-deoxy-D-ribulos-1-ylimino)methylamino]-1-(5-phospho-beta-D-ribosyl)imidazole-4-carboxamide [RHEA:15469]
Step 5 of 9: imidazole glycerol-phosphate synthase (EC 4.3.2.10). Genes: hisF (AGI3411_05262, A0A446CUU7)
  5-[(5-phospho-1-deoxy-D-ribulos-1-ylimino)methylamino]-1-(5-phospho-beta-D-ribosyl)imidazole-4-carboxamide + L-glutamine = D-erythro-1-(imidazol-4-yl)glycerol 3-phosphate + 5-amino-1-(5-phospho-beta-D-ribosyl)imidazole-4-carboxamide + L-glutamate + H(+) [RHEA:24793]
Step 5 of 9: imidazole glycerol-phosphate synthase (EC 4.3.2.10); glutaminase (EC 3.5.1.2). Genes: hisH (AGI3411_05260, A0A446CUU3)
  5-[(5-phospho-1-deoxy-D-ribulos-1-ylimino)methylamino]-1-(5-phospho-beta-D-ribosyl)imidazole-4-carboxamide + L-glutamine = D-erythro-1-(imidazol-4-yl)glycerol 3-phosphate + 5-amino-1-(5-phospho-beta-D-ribosyl)imidazole-4-carboxamide + L-glutamate + H(+) [RHEA:24793]
  L-glutamine + H2O = L-glutamate + NH4(+) [RHEA:15889]
Step 6 of 9: imidazoleglycerol-phosphate dehydratase (EC 4.2.1.19). Genes: hisB (AGI3411_05259, A0A446CUX7)
  D-erythro-1-(imidazol-4-yl)glycerol 3-phosphate = 3-(imidazol-4-yl)-2-oxopropyl phosphate + H2O [RHEA:11040]
Step 7 of 9: histidinol-phosphate transaminase (EC 2.6.1.9). Genes: hisC_1 (AGI3411_03555, A0A446CKB2), hisC_2 (AGI3411_05167, A0A446CUE2), hisC2 (AGI3411_05258, A0A446CUX4)
  L-histidinol phosphate + 2-oxoglutarate = 3-(imidazol-4-yl)-2-oxopropyl phosphate + L-glutamate [RHEA:23744]
Step 8 of 9: histidinol-phosphatase (EC 3.1.3.15). Genes: hisN (AGI3411_02503, A0A446CEZ2)
  L-histidinol phosphate + H2O = L-histidinol + phosphate [RHEA:14465]
Step 9 of 9: histidinol dehydrogenase (EC 1.1.1.23). Genes: hisD (AGI3411_05257, A0A446CUW6)
  L-histidinol + 2 NAD(+) + H2O = L-histidine + 2 NADH + 3 H(+) [RHEA:20641]

Not placed at a step:
Other members. Genes: hisZ (AGI3411_03550, A0A446CKQ0)
